# Phytohormone action > signalling peptides > CRP (cysteine-rich-peptide) category > STIG1-peptide activity

Organism: Eragrostis curvula
Source: MapMan bin assignment (PLAZA 5.0)

Phytohormone action > signalling peptides > CRP (cysteine-rich-peptide) category > STIG1-peptide activity > STIG1/GRI-precursor polypeptide (1):
EJB05_30207

Identifier: 11.10.2.2
Parent bin: Phytohormone action > signalling peptides > CRP (cysteine-rich-peptide) category
Child terms with annotated genes: Phytohormone action > signalling peptides > CRP (cysteine-rich-peptide) category > STIG1-peptide activity > STIG1/GRI-precursor polypeptide (1)
